# Aminobenzoate degradation - Burkholderia sola
KEGG pathway bsoa00627
Organism: Burkholderia sola (Prokaryotes > Bacteria > Betaproteobacteria > Burkholderia)
The steps and any description are KEGG's general ones. This genome's genes are matched to them by orthology.
Only part of this genome's gene assignments is listed here.
Class: Metabolism > Xenobiotics biodegradation and metabolism

Reactions
- 4-Hydroxyphenylglyoxylate => 4-Hydroxybenzaldehyde. 4-Hydroxyphenylglyoxylate <=> 4-Hydroxybenzaldehyde + CO2 (R02672, EC 4.1.1.7). Catalysed by benzoylformate decarboxylase: mdlC (ACVQKU_31930).
- alpha-Oxo-benzeneacetic acid => Benzaldehyde. alpha-Oxo-benzeneacetic acid <=> Benzaldehyde + CO2 (R01764, EC 4.1.1.7). Catalysed by benzoylformate decarboxylase: mdlC.
- Benzonitrile => Benzamide. Benzonitrile + H2O <=> Benzamide (R05596, EC 4.2.1.84). Catalysed by nitrile hydratase subunit alpha: nthA (ACVQKU_26170); nitrile hydratase subunit beta: nthB (ACVQKU_26175).

Other genes on the map
- ACVQKU_20005: p-hydroxycinnamoyl CoA hydratase/lyase [K18383; EC 4.1.2.61]
